Organism: Panicum hallii
Source: MapMan bin assignment (PLAZA 5.0)

Class I interference-sensitive pathway (12):
Pahal.1G308500, Pahal.1G326000, Pahal.2G358900, Pahal.2G374800, Pahal.3G158400, Pahal.3G226700, Pahal.4G114300, Pahal.5G061400, Pahal.5G369200, Pahal.7G173000, Pahal.7G190700, Pahal.7G282300

Class II interference-insensitive pathway (8):
Pahal.2G029400, Pahal.2G336700, Pahal.2G441900, Pahal.4G310900, Pahal.5G021300, Pahal.5G021400, Pahal.6G001200, Pahal.7G315000

RTR Holliday junction dissolution complex (4):
Pahal.7G126700, Pahal.9G133600, Pahal.1G030300, Pahal.9G593800

FANCM-MHF DNA remodeling complex (3):
Pahal.5G373200 Pahal.7G130800 Pahal.8G050100

FIGL1-FLIP regulator complex (2):
Pahal.9G607700, Pahal.3G414800

MapMan bin: Cell cycle organisation > mitosis and meiosis > meiotic recombination > meiotic crossover
Identifier: 13.3.5.5
Parent bin: Cell cycle organisation > mitosis and meiosis > meiotic recombination
Child terms with annotated genes: Cell cycle organisation > mitosis and meiosis > meiotic recombination > meiotic crossover > class I interference-sensitive crossover pathway (12); Cell cycle organisation > mitosis and meiosis > meiotic recombination > meiotic crossover > class II interference-insensitive crossover pathway (8); Cell cycle organisation > mitosis and meiosis > meiotic recombination > meiotic crossover > RTR Holliday junction dissolution complex (4); Cell cycle organisation > mitosis and meiosis > meiotic recombination > meiotic crossover > FANCM-MHF DNA remodeling complex (3); Cell cycle organisation > mitosis and meiosis > meiotic recombination > meiotic crossover > FIGL1-FLIP meiotic crossover regulator complex (2)
